phaeogem Undaria pinnatifida: sucrose degradation III (sucrose invertase)
Organism: Undaria pinnatifida
3 reactions and 10 genes.

1. ATP:D-fructose 6-phosphotransferase
   β-D-fructofuranose + ATP -> H+ + β-D-fructofuranose 6-phosphate + ADP  (cytosol)
   Genes: (UNPIN0235CG0180) or (UNPIN0018CG0360) or (UNPIN0021CG0660) or (UNPIN0373CG0240)

2. beta-D-Glucose 6-phosphate ketol-isomerase
   α-D-glucose 6-phosphate <-> β-D-fructofuranose 6-phosphate  (cytosol)
   Genes: (UNPIN0170CG0100) or (UNPIN0140CG0010) or (UNPIN0134CG0120) or (UNPIN0170CG0110) or (UNPIN0134CG0120 and UNPIN0170CG0110)

3. ATP:D-glucose 6-phosphotransferase
   D-glucopyranose + ATP -> D-glucopyranose 6-phosphate + ADP + H+  (cytosol)
   Genes: (UNPIN0070CG0340) or (UNPIN0078CG0310) or (UNPIN0018CG0360) or (UNPIN0235CG0180)